Organism: Nadsonia fulvescens var. elongata DSM 6958. Proteins placed by automatic annotation (unreviewed entries).

Sub-pathway: myo-inositol from D-glucose 6-phosphate
Step 1 of 2: inositol-3-phosphate synthase (EC 5.5.1.4). Genes: NADFUDRAFT_45485 (A0A1E3PPX7)
  D-glucose 6-phosphate = 1D-myo-inositol 3-phosphate [RHEA:10716]

Pathway: myo-inositol biosynthesis (polyol metabolism) in Nadsonia fulvescens var. elongata DSM 6958.
